L-lysine biosynthesis via AAA pathway in Palleronia salina

Class: Amino-acid biosynthesis. Proteins placed by automatic annotation (unreviewed entries).

Sub-pathway: L-lysine from L-alpha-aminoadipate (fungal route)
Step 3 of 3: saccharopine dehydrogenase (NAD(+), L-lysine-forming) (EC 1.5.1.7). Genes: SAMN04488012_11177 (A0A1M6K8Z0)
  L-saccharopine + NAD(+) + H2O = L-lysine + 2-oxoglutarate + NADH + H(+) [RHEA:12440]
